Pathway: Proteoglycans in cancer - Ovis canadensis (bighorn sheep)
KEGG pathway ocan05205
Organism: Ovis canadensis (bighorn sheep) (Eukaryotes > Animals > Mammals > Artiodactyla)
The steps and any description are KEGG's general ones. This genome's genes are matched to them by orthology.
Only part of this genome's gene assignments is listed here.
Class: Human Diseases > Cancer: overview

Many proteoglycans (PGs) in the tumor microenvironment have been shown to be key macromolecules that contribute to biology of various types of cancer including proliferation, adhesion, angiogenesis and metastasis, affecting tumor progress. The four main types of proteoglycans include hyaluronan (HA), which does not occur as a PG but in free form, heparan sulfate proteoglycans (HSPGs), chondroitin sulfate proteoglycans (CSPGs), dematan sulfate proteoglycans (DSPG) and keratan sulfate proteoglycans (KSPGs). Among these proteoglycans such as HA, acting with CD44, promotes tumor cell growth and migration, whereas other proteoglycans such as syndecans (-1~-4), glypican (-1, -3) and perlecan may interact with growth factors, cytokines, morphogens and enzymes through HS chains, also leading to tumor growth and invasion. In contrast, some of the small leucine-rich proteolgycans, such as decorin and lumican, can function as tumor repressors, and modulate the signaling pathways by the interaction of their core proteins and multiple receptors.

Interactions and regulation (reference wiring, genes placed by orthology):
- HPSE/HPSE2 changes state to SDC1.
- SDC1 indirectly activates MAPK1/MAPK3 by phosphorylation.
- MAPK1/MAPK3 indirectly induces expression of PLAU.
- ERBB2 activates GRB2.
- ERBB2 binds CD44.
- CD44 activates VAV2/VAV1/VAV3.
- CD44 binds Hyaluronic acid.
- GRB2 indirectly activates KRAS group (KRAS, NRAS, RRAS, RRAS2, MRAS, 138434394 [RRAS2]).
- KRAS group activates BRAF/RAF1/ARAF.
- BRAF/RAF1/ARAF activates MAP2K1/MAP2K2 by phosphorylation.
- MAP2K1/MAP2K2 activates MAPK1/MAPK3 by phosphorylation.
- SRC activates HCLS1/CTTN by phosphorylation.
- COL1A1/COL1A2 activates ITGA2/ITGB1.
- VTN activates ITGAV/ITGB3.
- VTN binds Heparan sulfate.
- Heparan sulfate binds ITGA2/ITGB1.
- SDC1 activates ITGAV/ITGB3.
- CD44 binds CDC42 and IQGAP1.
- IQGAP1 activates MAPK1/MAPK3.
- MAPK1/MAPK3 phosphorylates ELK1 and ESR1.
- The complex of CDC42 + IQGAP1 binds ACTG1/ACTB.
- FN1 binds Heparan sulfate.
- FN1 activates ITGAV/ITGB5.
- Binding domain for HGF in heparin/heparan sulfate binds HGF.
- HGF activates MET.
- MET activates GAB1 and GRB2.
- BRAF/RAF1/ARAF indirectly activates MAPK1/MAPK3 by phosphorylation.
- GAB1 activates PIK3CD group (PIK3CD, PIK3CA, PIK3CB, PIK3R1, PIK3R2, PIK3R3).
- PIK3CD group indirectly activates AKT3/AKT2/AKT1 by phosphorylation.
- CD44 activates TIAM1, ARHGEF1 and ARHGEF12.
- ARHGEF12 activates RHOA.
- ARHGEF1 binds RHOA.
- RHOA binds ROCK1/ROCK2.
- ROCK1/ROCK2 acts indirectly on ANK1/ANK3.
- ROCK1/ROCK2 activates GAB1, SLC9A1 and PPP1CC group (PPP1CC, PPP1CA, PPP1CB, PPP1R12A, PPP1R12B) by phosphorylation.
- ANK1/ANK3 binds TIAM1.
- FN1 activates ITGA5/ITGB1.
- SDC1 activates WNT1.
- WNT1 activates FZD2 group (FZD2, FZD3, FZD4, FZD8, FZD5, FZD6, FZD7, FZD1, FZD10, FZD9).
- FZD2 group indirectly activates CTNNB1.
- EZR activates ACTG1/ACTB.
- CD44 binds ANK1/ANK3.
- ANK1/ANK3 activates ITPR1/ITPR2.
- ITPR1/ITPR2 indirectly activates CAMK2G/CAMK2B/CAMK2D.
- CAMK2G/CAMK2B/CAMK2D phosphorylates FLNA.
- FGFR1 activates PLCG1/PLCG2.
- PLCG1/PLCG2 indirectly activates PRKCA/PRKCB/PRKCG.
- RDX activates ACTG1/ACTB.
- MSN activates ACTG1/ACTB.
- The complex of GRB2 + PTPN11/138416568 [PTPN11] activates SOS1/SOS2.
- SOS1/SOS2 activates KRAS group.
- KRAS group indirectly activates MAPK1/MAPK3 by phosphorylation.
- FN1 binds Binding domain for FGF2 in heparin/heparan sulfate.
- FN1 activates SDC4.
- ITGA5/ITGB1 activates SRC.
- SRC activates PTK2.
- SDC4 activates PRKCA, PXN and PTK2.
- The complex of EGFR + CAV1/CAV2/CAV3 acts indirectly on CD63.
- EGFR indirectly activates MAPK1/MAPK3 by phosphorylation.
- FGFR1 indirectly activates MAPK1/MAPK3 by phosphorylation.
- DCN binds IGF1, EGFR, TLR2, ERBB2/ERBB3/ERBB4 and MET.
- DCN inhibits TGFB1.
- IGF1 binds IGF1R.
- IGF1R activates PIK3CD group by phosphorylation.
- PIK3CD group indirectly activates PDPK1.
- AKT3/AKT2/AKT1 indirectly activates MTOR.
- MTOR activates RPS6KB1/RPS6KB2 by phosphorylation.
- RPS6KB1/RPS6KB2 activates the complex of EIF4B/138436851 [EIF4B] + RPS6.
- PDPK1 indirectly activates RPS6KB1/RPS6KB2.
- EGFR indirectly activates CASP3 and MAPK1/MAPK3.
- MAPK1/MAPK3 indirectly induces expression of CDKN1A.
- ERBB2/ERBB3/ERBB4 indirectly inhibits CTNNB1, MYC and HIF1A.
- CTNNB1 induces expression of VEGFA.
- HIF1A induces expression of VEGFA.
- TLR2 indirectly induces expression of TNF and IL12B.
- MET binds CBL.
- CBL indirectly inhibits MYC, CTNNB1 and HIF1A.
- CBL indirectly induces expression of TIMP3 and THBS1.
- THBS1 inhibits MMP2.
- MMP2 inhibits VEGFA.
- VEGFA inhibits KDR.
- TIMP3 inhibits MMP2.
- Heparan sulfate binds WNT1 group (WNT1, WNT2, WNT2B, WNT4, WNT5A, WNT5B, WNT6, WNT10A, WNT10B, WNT11, WNT16).
- WNT1 group activates FZD2 group.
- GPC3 activates IGF2 and WNT1 group.
- IGF2 activates IGF1R.
- IGF1R indirectly activates MAPK1/MAPK3 by phosphorylation.
- SHH/IHH binds Heparan sulfate.
- SHH/IHH activates GPC3.
- SHH/IHH dissociates from PTCH1.
- PTCH1 binds SMO.
- FASLG activates FAS.
- TGFB2 indirectly activates SMAD2 by phosphorylation.
- MDM2 inhibits TP53.
- HSPG2 activates ITGA2/ITGB1 and VEGFA.
- HSPG2 changes state to HSPG2.
- ITGA2/ITGB1 activates PRKACA/PRKACB.
- PRKACA/PRKACB activates PTK2 by phosphorylation.
- PTK2 activates MAPK13/MAPK11/MAPK12.
- VEGFA activates KDR.
- Heparan sulfate binds VEGFA.

Genes:
- WNT2 (138439319): wingless-type MMTV integration site family, member 2 [K00182]
- WNT2B (138446021): wingless-type MMTV integration site family, member 2 [K00182]
- WNT4 (138434427): wingless-type MMTV integration site family, member 4 [K00408]
- WNT5A (138424503): wingless-type MMTV integration site family, member 5 [K00444]
- WNT5B (138436066): wingless-type MMTV integration site family, member 5 [K00444]
- WNT6 (138432888): wingless-type MMTV integration site family, member 6 [K00445]
- PIK3CD (138416502): phosphatidylinositol-4,5-bisphosphate 3-kinase catalytic subunit alpha/beta/delta [K00922; EC 2.7.1.153]
- PIK3CA (138423491): phosphatidylinositol-4,5-bisphosphate 3-kinase catalytic subunit alpha/beta/delta [K00922; EC 2.7.1.153]
- PIK3CB (138425832): phosphatidylinositol-4,5-bisphosphate 3-kinase catalytic subunit alpha/beta/delta [K00922; EC 2.7.1.153]
- PLCG1 (138417735): phosphatidylinositol phospholipase C, gamma-1 [K01116; EC 3.1.4.11]
- PLAU (138430167): urokinase plasminogen activator [K01348; EC 3.4.21.73]
- WNT10A (138432887): wingless-type MMTV integration site family, member 10 [K01357]
- WNT10B (138438206): wingless-type MMTV integration site family, member 10 [K01357]
- CTSL (138432560): cathepsin L [K01365; EC 3.4.22.15]
- WNT11 (138420003): wingless-type MMTV integration site family, member 11 [K01384]
- MMP2 (138419782): matrix metalloproteinase-2 (gelatinase A) [K01398; EC 3.4.24.24]
- WNT16 (138439459): wingless-type MMTV integration site family, member 16 [K01558]
- CTNNB1 (138424209): catenin beta 1 [K02105]
- CASP3 (138431063): caspase 3 [K02187; EC 3.4.22.56]
- FZD2 (138415258): frizzled 2 [K02235]
- FZD3 (138433666): frizzled 3 [K02329]
- FZD4 (138427180): frizzled 4 [K02354]
- FZD8 (138416932): frizzled 5/8 [K02375]
- FZD5 (138434154): frizzled 5/8 [K02375]
- FZD6 (138445915): frizzled 6 [K02376]
- FZD7 (138432853): frizzled 1/7 [K02432]
- FZD1 (138439096): frizzled 1/7 [K02432]
- PIK3R1 (138421834): phosphoinositide-3-kinase regulatory subunit alpha/beta/delta [K02649]
- PIK3R2 (138440105): phosphoinositide-3-kinase regulatory subunit alpha/beta/delta [K02649]
- PIK3R3 (138440360): phosphoinositide-3-kinase regulatory subunit alpha/beta/delta [K02649]
- PRKCA (138414601): classical protein kinase C alpha type [K02677; EC 2.7.11.13]
- FZD10 (138422280): frizzled 9/10 [K02842]
- FZD9 (138428705): frizzled 9/10 [K02842]
- RPS6 (138433634): small subunit ribosomal protein S6e [K02991]
- SOS1 (138437019): son of sevenless [K03099]
- SOS2 (138443553): son of sevenless [K03099]
- TNF (138425411): tumor necrosis factor superfamily, member 2 [K03156]
- WNT1 (138438205): wingless-type MMTV integration site family, member 1 [K03209]
- EIF4B (138435745): translation initiation factor 4B [K03258]
- 138436851: translation initiation factor 4B [K03258]
- DROSHA (138421651): ribonuclease III [K03685; EC 3.1.26.3]
- PRKACA (138440826): protein kinase A [K04345; EC 2.7.11.11]
- PRKACB (138443585): protein kinase A [K04345; EC 2.7.11.11]
- EGFR (138424380): epidermal growth factor receptor [K04361; EC 2.7.10.1]
- FGFR1 (138430961): fibroblast growth factor receptor 1 [K04362; EC 2.7.10.1]
- GRB2 (138414544): growth factor receptor-bound protein 2 [K04364]
- BRAF (138439564): B-Raf proto-oncogene serine/threonine-protein kinase [K04365; EC 2.7.11.1]
- RAF1 (138424298): RAF proto-oncogene serine/threonine-protein kinase [K04366; EC 2.7.11.1]
- MAP2K1 (138444295): mitogen-activated protein kinase kinase 1 [K04368; EC 2.7.12.2]
- MAP2K2 (138440265): mitogen-activated protein kinase kinase 2 [K04369; EC 2.7.12.2]
- MAPK1 (138422868): mitogen-activated protein kinase 1/3 [K04371; EC 2.7.11.24]
- MAPK3 (138428981): mitogen-activated protein kinase 1/3 [K04371; EC 2.7.11.24]
- ELK1 (138931046): ETS domain-containing protein Elk-1 [K04375]
- MYC (138446185): Myc proto-oncogene protein [K04377]
- FASLG (138416478): tumor necrosis factor ligand superfamily member 6 [K04389]
- FAS (138427847): tumor necrosis factor receptor superfamily member 6 [K04390]
- CDC42 (138434430): cell division control protein 42 [K04393]
- FLNA (138930357): filamin-A [K04437]
- MAPK13 (138425840): p38 MAP kinase [K04441; EC 2.7.11.24]
- MAPK11 (138436199): p38 MAP kinase [K04441; EC 2.7.11.24]
- MAPK12 (138436200): p38 MAP kinase [K04441; EC 2.7.11.24]
- TP53 (138447469): tumor protein p53 [K04451]
- AKT3 (138416431): RAC serine/threonine-protein kinase [K04456; EC 2.7.11.1]
- AKT2 (138418135): RAC serine/threonine-protein kinase [K04456; EC 2.7.11.1]
- AKT1 (138423522): RAC serine/threonine-protein kinase [K04456; EC 2.7.11.1]
- SMAD2 (138428157): mothers against decapentaplegic homolog 2 [K04500]
- RHOA (138424876): Ras homolog gene family, member A [K04513]
- ROCK1 (138428290): Rho-associated protein kinase 1 [K04514; EC 2.7.11.39]
- CAMK2G (138430163): calcium/calmodulin-dependent protein kinase (CaM kinase) II [K04515; EC 2.7.11.17]
- CAMK2B (138438885): calcium/calmodulin-dependent protein kinase (CaM kinase) II [K04515; EC 2.7.11.17]
- CAMK2D (138442297): calcium/calmodulin-dependent protein kinase (CaM kinase) II [K04515; EC 2.7.11.17]
- DCN (138435710): decorin [K04660]
- RPS6KB1 (138414846): ribosomal protein S6 kinase beta [K04688; EC 2.7.11.1]
- RPS6KB2 (138426509): ribosomal protein S6 kinase beta [K04688; EC 2.7.11.1]
- STAT3 (138447597): signal transducer and activator of transcription 3 [K04692]
- CBL (138420750): E3 ubiquitin-protein ligase CBL [K04707; EC 2.3.2.27]
- ITPR1 (138424611): inositol 1,4,5-triphosphate receptor type 1 [K04958]
- ITPR2 (138437716): inositol 1,4,5-triphosphate receptor type 2 [K04959]
- ERBB2 (138415159): receptor tyrosine-protein kinase erbB-2 [K05083; EC 2.7.10.1]
- ERBB3 (138437524): receptor tyrosine-protein kinase erbB-3 [K05084; EC 2.7.10.1]
- ERBB4 (138434178): receptor tyrosine-protein kinase erbB-4 [K05085; EC 2.7.10.1]
- IGF1R (138423343): insulin-like growth factor 1 receptor [K05087; EC 2.7.10.1]
- KDR (138442146): kinase insert domain protein receptor [K05098; EC 2.7.10.1]
- MET (138439316): proto-oncogene tyrosine-protein kinase Met [K05099; EC 2.7.10.1]
- IL12B (138441473): interleukin 12B [K05425]
- VEGFA (138426009): vascular endothelial growth factor A [K05448]
- IGF1 (138437601): insulin-like growth factor 1 [K05459]
- HGF (138438790): hepatocyte growth factor [K05460]
- ACTG1 (138414465): actin beta/gamma 1 [K05692]
- ACTB (138428999): actin beta/gamma 1 [K05692]
- SRC (138417162): tyrosine-protein kinase Src [K05704; EC 2.7.10.2]
- FN1 (138432867): fibronectin 1 [K05717]
- ITGB1 (138417377): integrin beta 1 [K05719]
- PTK2 (138446144): focal adhesion kinase 1 [K05725; EC 2.7.10.2]
- VAV2 (138435344): guanine nucleotide exchange factor VAV [K05730]
- VAV1 (138440228): guanine nucleotide exchange factor VAV [K05730]
- VAV3 (138445333): guanine nucleotide exchange factor VAV [K05730]
- TIAM1 (138418276): T-lymphoma invasion and metastasis-inducing protein 1 [K05731]
- SLC9A1 (138432999): solute carrier family 9 (sodium/hydrogen exchanger), member 1 [K05742]
- PXN (138422745): paxillin [K05760]
- RDX (138421128): radixin [K05762]
- MSN (138930990): moesin [K05763]
- PLCG2 (138419681): phosphatidylinositol phospholipase C, gamma-2 [K05859; EC 3.1.4.11]
- HCLS1 (138421083): cortactin [K06106]
- CTTN (138426570): cortactin [K06106]
- PTCH1 (138432558): patched 1 [K06225]
- SMO (138439491): smoothened [K06226]
- COL1A1 (138415063): collagen type I alpha [K06236]
- COL1A2 (138439133): collagen type I alpha [K06236]
- VTN (138447287): vitronectin [K06251]
- HSPG2 (138433048): basement membrane-specific heparan sulfate proteoglycan core protein [K06255]
- CD44 (138420456): CD44 antigen [K06256]
- SDC1 (138436683): syndecan 1 [K06257]
- PPP1CC (138422653): serine/threonine-protein phosphatase PP1 catalytic subunit [K06269; EC 3.1.3.16]
- PPP1CA (138426817): serine/threonine-protein phosphatase PP1 catalytic subunit [K06269; EC 3.1.3.16]
- PPP1CB (138436762): serine/threonine-protein phosphatase PP1 catalytic subunit [K06269; EC 3.1.3.16]
- PPP1R12A (138437219): protein phosphatase 1 regulatory subunit 12A [K06270]
- PDPK1 (138429260): 3-phosphoinositide dependent protein kinase-1 [K06276; EC 2.7.11.1]
- CAV1 (138439322): caveolin 1 [K06278]
- ITGA2 (138422020): integrin alpha 2 [K06481]
- ITGA5 (138437269): integrin alpha 5 [K06484]
- ITGAV (138433785): integrin alpha V [K06487]
- ITGB3 (138414369): integrin beta 3 [K06493]
- CD63 (138437548): CD63 antigen [K06497]
- ITGB5 (138421742): integrin beta 5 [K06588]
- CDKN1A (138425505): cyclin-dependent kinase inhibitor 1A [K06625]
- MDM2 (138437407): E3 ubiquitin-protein ligase Mdm2 [K06643; EC 2.3.2.27]
- MTOR (138416056): serine/threonine-protein kinase mTOR [K07203; EC 2.7.11.1]
- 138416568: tyrosine-protein phosphatase non-receptor type 11 [K07293; EC 3.1.3.48]
- PTPN11 (138422734): tyrosine-protein phosphatase non-receptor type 11 [K07293; EC 3.1.3.48]
- ARHGEF12 (138421301): Rho guanine nucleotide exchange factor 12 [K07532]
- KRAS (138437725): GTPase KRas [K07827]
- NRAS (138446533): GTPase NRas [K07828]
- RRAS (138419086): Ras-related protein R-Ras [K07829]
- RRAS2 (138420820): Ras-related protein R-Ras2 [K07830]
- 138434394: Ras-related protein R-Ras2 [K07830]
- MRAS (138425986): Ras-related protein M-Ras [K07831]
- HPSE (138442689): heparanase [K07964; EC 3.2.1.166]
- HPSE2 (138427574): heparanase 2 [K07965; EC 3.2.1.-]
- EZR (138445037): ezrin [K08007]
- GPC3 (138930465): glypican 3 [K08109]
- HIF1A (138443791): hypoxia-inducible factor 1 alpha [K08268]
- ESR1 (138445001): estrogen receptor alpha [K08550]
- ARAF (138931044): A-Raf proto-oncogene serine/threonine-protein kinase [K08845; EC 2.7.11.1]
- ANK3 (138430033): ankyrin-3 [K09259]
- GAB1 (138422198): GRB2-associated-binding protein 1 [K09593]
- TLR2 (138422149): toll-like receptor 2 [K10159]
- ANK1 (138430734): ankyrin-1 [K10380]
- SHH (138438992): sonic hedgehog [K11988]
- IHH (138434212): indian hedgehog [K11989]
- PPP1R12B (138416215): protein phosphatase 1 regulatory subunit 12B [K12329]
- ARHGEF1 (138418907): Rho guanine nucleotide exchange factor 1 [K12330]
- CAV2 (138438803): caveolin 2 [K12958]
- CAV3 (138424734): caveolin 3 [K12959]
- TGFB1 (138418887): transforming growth factor beta-1 [K13375]
- TGFB2 (138415998): transforming growth factor beta-2 [K13376]
- IGF2 (138426843): insulin-like growth factor 2 [K13769]
- SDC4 (138417213): syndecan 4 [K16338]
- IQGAP1 (138423925): Ras GTPase-activating-like protein IQGAP1 [K16848]
- THBS1 (138443491): thrombospondin 1 [K16857]
- TIMP3 (138437638): metalloproteinase inhibitor 3 [K16866]
- ROCK2 (138436673): Rho-associated protein kinase 2 [K17388; EC 2.7.11.39]
- PRKCB (138429162): classical protein kinase C beta type [K19662; EC 2.7.11.13]
- PRKCG (138418278): classical protein kinase C gamma type [K19663; EC 2.7.11.13]
